One subsystem of AGORA2 Streptococcus pyogenes MGAS9429, a genome-scale metabolic model of Streptococcus pyogenes MGAS9429, version 2.01: 4 reactions and 4 genes.

1. 5-Hydroxy-L-Tryptophan Decarboxy-Lyase, EC 4.1.1.28
   5-hydroxy-L-tryptophan + H+ => CO2 + Serotonin  (cytosol)
   Genes: g.1107.peg.1564

2. 5-Hydroxykynurenamine Decarboxy-Lyase, EC 4.1.1.28
   5-hydroxykynurenine + H+ => 5-Hydroxykynurenamine + CO2  (cytosol)
   Genes: g.1107.peg.1564

3. Acetyl Coenzyme A C-Acetyltransferase, EC 2.3.1.9
   2 Acetyl-CoA <=> Acetoacetyl-CoA + CoA  (cytosol)
   Genes: (g.1107.peg.1430 or g.1107.peg.367 or g.1107.peg.937) or (g.1107.peg.367 or g.1107.peg.937 or g.1107.peg.1430)

4. L-Tryptophan Decarboxy-Lyase, EC 4.1.1.28
   H+ + L-tryptophan => CO2 + Tryptamine  (cytosol)
   Genes: g.1107.peg.1564

Subsystem: Tryptophan metabolism